Peroxisome - Shewanella youngdeokensis
KEGG pathway syou04146
Organism: Shewanella youngdeokensis (Prokaryotes > Bacteria > other Gammaproteobacteria > Shewanella)
Derived from the reference map by orthology, which does not show that the pathway is active here.
Only part of this genome's gene assignments is listed here.
Class: Cellular Processes > Transport and catabolism

## Genes
* RGE70_07100: NADP-dependent isocitrate dehydrogenase [K00031; EC 1.1.1.42]
* RGE70_16520: alanine--glyoxylate aminotransferase family protein [K00830; EC 2.6.1.44, 2.6.1.45, 2.6.1.51]
* RGE70_12700: hydroxymethylglutaryl-CoA lyase [K01640; EC 4.1.3.4]
* RGE70_03480: AMP-binding protein [K01897; EC 6.2.1.3]
* RGE70_09435: AMP-binding protein [K01897; EC 6.2.1.3]
* RGE70_09000: catalase [K03781; EC 1.11.1.6]
* sodB (RGE70_10225): superoxide dismutase, Fe-Mn family [K04564; EC 1.15.1.1]
